Protein processing in endoplasmic reticulum - Nostoc flagelliforme
KEGG pathway nfl04141
Organism: Nostoc flagelliforme (Prokaryotes > Bacteria > Cyanobacteriota > Nostoc)
The steps and any description are KEGG's general ones. This genome's genes are matched to them by orthology.
Class: Genetic Information Processing > Folding, sorting and degradation

Genes
COO91_04880: htpG, molecular chaperone HtpG [K04079]
COO91_00444: HSP20, HSP20 family protein [K13993]
COO91_00490: HSP20, HSP20 family protein [K13993]
COO91_02174: HSP20, HSP20 family protein [K13993]
COO91_09407: HSP20, HSP20 family protein [K13993]
